Glycine cleavage in Epidermidibacterium keratini EPI-7

Genome GCF_009834025.1 (Actinomycetota); 5 of 5 orthologous groups present.

- GcvP1, Glycine cleavage system protein P (pyridoxal-binding), N-terminal domain (COG0403; EC 1.4.4.2): EK0264_RS19070 (WP_159547285.1, 955 aa)
  N(6)-[(R)-lipoyl]-L-lysyl-[glycine-cleavage complex H protein] + glycine + H(+) = N(6)-[(R)-S(8)-aminomethyldihydrolipoyl]-L-lysyl-[glycine-cleavage complex H protein] + CO2
- GcvP2, Glycine cleavage system protein P (pyridoxal-binding), C-terminal domain (COG1003; EC 1.4.4.2): EK0264_RS19070 (WP_159547285.1, 955 aa)
  N(6)-[(R)-lipoyl]-L-lysyl-[glycine-cleavage complex H protein] + glycine + H(+) = N(6)-[(R)-S(8)-aminomethyldihydrolipoyl]-L-lysyl-[glycine-cleavage complex H protein] + CO2
- GcvT, Glycine cleavage system protein T (aminomethyltransferase) (COG0404; EC 2.1.2.10): EK0264_RS02220 (WP_159542482.1, 368 aa)
  N(6)-[(R)-S(8)-aminomethyldihydrolipoyl]-L-lysyl-[protein] + (6S)-5,6,7,8-tetrahydrofolate = N(6)-[(R)-dihydrolipoyl]-L-lysyl-[protein] + (6R)-5,10-methylene-5,6,7,8-tetrahydrofolate + NH4(+)
- GcvH, Glycine cleavage system protein H (lipoate-binding) (COG0509): EK0264_RS19095 (WP_159547289.1, 130 aa)
- Lpd, Dihydrolipoyl dehydrogenase (COG1249; EC 1.8.1.4): EK0264_RS00750 (WP_225984027.1, 453 aa), EK0264_RS02340 (WP_159542526.1, 465 aa), EK0264_RS15235 (WP_159546642.1, 466 aa), EK0264_RS19010 (WP_159547277.1, 463 aa)
  N(6)-[(R)-dihydrolipoyl]-L-lysyl-[protein] + NAD(+) = N(6)-[(R)-lipoyl]-L-lysyl-[protein] + NADH + H(+)
